Glycerol degradation via glycerol kinase pathway in Spirosoma endophyticum

Class: Polyol metabolism. Proteins placed by automatic annotation (unreviewed entries).

Sub-pathway: sn-glycerol 3-phosphate from glycerol
Step 1 of 1: glycerol kinase (EC 2.7.1.30). Genes: glpK (SAMN05216167_10739, A0A1I1V4N1)
  glycerol + ATP = sn-glycerol 3-phosphate + ADP + H(+) [RHEA:21644]
